# map04900 - Meyerozyma guilliermondii
KEGG pathway pgu04900
Organism: Meyerozyma guilliermondii (Eukaryotes > Fungi > Ascomycetes > Pichiomycetes)
The steps and any description are KEGG's general ones. This genome's genes are matched to them by orthology.

Genes
  PGUG_00850: hypothetical protein [K01052; EC 3.1.1.13]
  PGUG_03739: hypothetical protein [K01052; EC 3.1.1.13]
  PGUG_05846: hypothetical protein [K01054; EC 3.1.1.23]
  PGUG_03041: similar to GTP-cyclohydrolase I [K01495; EC 3.5.4.16]
  PGUG_01492: hypothetical protein [K03083; EC 2.7.11.26]
  PGUG_01956: heat shock protein SSB1 [K03283]
  PGUG_04814: heat shock protein 70 2 [K03283]
  PGUG_04670: similar to Hsp90 [K04079]
  PGUG_03489: extracellular signal-regulated kinase 1 [K04371; EC 2.7.11.24]
  PGUG_03852: hypothetical protein [K04536]
  PGUG_00669: hypothetical protein [K04630]
  PGUG_02265: similar to AGR395Wp [K06067; EC 3.5.1.98]
  PGUG_00434: hypothetical protein [K07203; EC 2.7.11.1]
  PGUG_03348: hypothetical protein [K15156]
